Organism: Mesorhizobium australicum WSM2073. Proteins placed by automatic annotation (unreviewed entries).

Member: apolipoprotein N-acyltransferase (EC 2.3.1.269). Genes: lnt (Mesau_00028, L0KDT0)
  N-terminal S-1,2-diacyl-sn-glyceryl-L-cysteinyl-[lipoprotein] + a glycerophospholipid = N-acyl-S-1,2-diacyl-sn-glyceryl-L-cysteinyl-[lipoprotein] + a 2-acyl-sn-glycero-3-phospholipid + H(+) [RHEA:48228]

Pathway: lipoprotein biosynthesis (N-acyl transfer) (protein modification) in Mesorhizobium australicum WSM2073.
